Cell cycle organisation > mitosis and meiosis
Arabidopsis thaliana, MapMan bin assignment (PLAZA 5.0)

Identifier: 13.3
Parent bin: Cell cycle organisation
Child terms with annotated genes: Cell cycle organisation > mitosis and meiosis > chromatin condensation (9); Cell cycle organisation > mitosis and meiosis > chromosome segregation (17); Cell cycle organisation > mitosis and meiosis > metaphase to anaphase transition (24); Cell cycle organisation > mitosis and meiosis > sister chromatid separation (38); Cell cycle organisation > mitosis and meiosis > meiotic recombination (72)

Cell cycle organisation > mitosis and meiosis > chromatin condensation (9):
SMC2, EMB2656, HEB1, AT4G15890, AT3G57060, EMB2795, ATSMC2, HEB2, SMC3

Cell cycle organisation > mitosis and meiosis > chromosome segregation (17):
AT4G39630 HTR12 TPX2 AT1G61000 MIS12 GIP1 WYR AT3G54630 AT3G16060 AT3G48210 KINESIN-13A GIP2 AT5G01570 CENP-C AUR3 AT3G08880 AT5G02520

Cell cycle organisation > mitosis and meiosis > metaphase to anaphase transition (24):
- CDC20.1 (Transducin family protein / WD-40 repeat family protein)
- CDC20.4 (Transducin family protein / WD-40 repeat family protein)
- APC4 (Transducin/WD40 repeat-like superfamily protein)
- CDC20.2 (Transducin family protein / WD-40 repeat family protein)
- AT5G27945 (Transducin/WD40 repeat-like superfamily protein)
- CCS52A2 (cell cycle switch protein 52 A2)
- APC11 (anaphase-promoting complex/cyclosome 11)
- AT1G06590 (anaphase-promoting complex subunit)
- UVI4-LIKE (UV-B-insensitive 4-like protein)
- HBT (CDC27 family protein)
- APC7 (tetratricopeptide repeat (TPR)-containing protein)
- UBC19 (ubiquitin-conjugating enzyme19)
- FZR2 (FIZZY-related 2)
- EMB2771 (E3 ubiquitin ligase)
- APC2
- FZR3 (FIZZY-related 3)
- CDC20.5 (cell division cycle 20.2, cofactor of APC complex-like protein)
- UVI4 (uv-b-insensitive 4)
- CDC20.3 (cell division cycle 20.2, cofactor of APC complex-like protein)
- APC10 (anaphase promoting complex 10)
- APC8 (anaphase-promoting complex subunit 8)
- CDC27a (Tetratricopeptide repeat (TPR)-like superfamily protein)
- APC6 (anaphase promoting complex 6)
- UBC20 (ubiquitin-conjugating enzyme 20)

Cell cycle organisation > mitosis and meiosis > sister chromatid separation (38):
AT1G11060, AT1G15940, AT1G61030, AT1G69400, AT1G77600, AT1G77620, AT1G80810, AT2G20635, AT2G30820, AT3G10440, AT3G14190, AT3G44960, AT4G16970, AT4G31880, AT5G04320, AT5G05510, AT5G12360, AT5G47690, AT5G51340, BUB3.1, BUB3.2, BUBR1, CTF7, EMB2757, EMB2773,
ESP, JASON, MAD1, MAD2, PPK1, PS1, SCC3, SYN1, SYN2, SYN3, SYN4, TTN7, TTN8

Cell cycle organisation > mitosis and meiosis > meiotic recombination (72):
- AHP2
- ASY1 (DNA-binding HORMA family protein)
- ASY2 (DNA-binding HORMA family protein)
- ASY3 (asynaptic protein)
- AT1G01880 (5'-3' exonuclease family protein)
- AT1G03180 (non-structural protein)
- AT1G04650 (holliday junction resolvase)
- AT1G08390 (recQ-mediated instability-like protein)
- AT1G12790 (DNA ligase-like protein)
- AT1G48360 (zinc ion binding/nucleic acid binding/hydrolase)
- AT1G60460 (uncharacterized protein)
- AT1G64625 (Serine/threonine-protein kinase WNK (With No Lysine)-like protein)
- AT1G78790 (centromere protein X)
- AT2G01810 (RING/FYVE/PHD zinc finger superfamily protein)
- AT2G33793 (DNA ligase-like protein)
- AT3G27120 (P-loop containing nucleoside triphosphate hydrolases superfamily protein)
- AT3G48900 (single-stranded DNA endonuclease family protein)
- AT3G51280 (Tetratricopeptide repeat (TPR)-like superfamily protein)
- AT3G52630 (Nucleic acid-binding, OB-fold-like protein)
- AT4G14970 (fanconi anemia group D2 protein)
- AT4G18590 (Nucleic acid-binding, OB-fold-like protein)
- AT4G19130 (Replication factor-A protein 1-like protein)
- AT4G24710 (pachytene checkpoint-like protein)
- AT5G08110 (UBQ, helicase-c and DEAD-like helicase domain-containing protein)
- AT5G23610 (DYAD protein)
- AT5G39770 (Restriction endonuclease, type II-like superfamily protein)
- AT5G44330 (Tetratricopeptide repeat (TPR)-like superfamily protein)
- AT5G50930 (Histone superfamily protein)
- ATMND1 (Mnd1 family protein)
- ATSPO11-1 (Spo11/DNA topoisomerase VI, subunit A protein)
- AtSPO22 (Tetratricopeptide repeat (TPR)-like superfamily protein)
- BIN4 (double-stranded DNA binding protein)
- BRCA2(IV) (BREAST CANCER 2 like 2A)
- BRCA2B (BRCA2-like B)
- DFO (uncharacterized protein)
- DMC1 (DNA repair (Rad51) family protein)
- EME1A (essential meiotic endonuclease 1A)
- EME1B (essential meiotic endonuclease 1B)
- FANCM (DEAD/DEAH box RNA helicase family protein)
- GR1
- HEI10 (RING/U-box superfamily protein)
- MLH3 (MUTL protein homolog 3)
- MMD1 (RING/FYVE/PHD zinc finger superfamily protein)
- MPS1 (multipolar spindle 1)
- MRE11 (DNA repair and meiosis protein (Mre11))
- MS5 (Tetratricopeptide repeat (TPR)-like superfamily protein)
- MSH4 (MUTS-like protein 4)
- MSH5 (MUTS-homologue 5)
- MUS81 (Restriction endonuclease, type II-like superfamily protein)
- NBS1 (nijmegen breakage syndrome 1)
- PHS1
- PRD1 (putative recombination initiation defect 1)
- PRD3 (putative recombination initiation defects 3)
- RAD50 (DNA repair-recombination protein (RAD50))
- RAD51C (RAS associated with diabetes protein 51C)
- RCK (DNA helicase ROCK-N-ROLLERS)
- RECQ4A (DNA helicase (RECQl4A))
- RHL1 (root hair initiation protein root hairless 1 (RHL1))
- RMI1 (recQ-mediated instability protein (DUF1767))
- RPA1A (replication protein A 1A)
- RPA2 (replicon protein A2)
- RPA32B (Replication protein A, subunit RPA32)
- RPA70B (RPA70-kDa subunit B)
- RPA70C (Replication factor-A protein 1-like protein)
- RPA70D (Replication factor-A protein 1-like protein)
- SHOC1 (shortage in chiasmata 1)
- SPO11-2 (sporulation 11-2)
- SWI1 (SWITCH1)
- TOP3A (topoisomerase 3alpha)
- XRCC3 (homolog of X-ray repair cross complementing 3 (XRCC3))
- ZYP1a (Myosin heavy chain-related protein)
- ZYP1b (Myosin heavy chain-related protein)
